Gut microbiome atlas model msp_0156: Exchange and demand reactions
Organism: unclassified Parabacteroides (metagenomic species pangenome msp_0156)
146 reactions.

Boundary reactions, boundary, both ways: Cl-; Cu2+; Mg; Ca2+; H2O; H2; Fe2+; fe3; L-Alanine; L-Arginine; L-Asparagine; L-Aspartate; L-Cysteine; L-Glutamate; L-Glutamine; L-Histidine; L-Isoleucine; L-Leucine; L-Lysine; L-Methionine; L-Phenylalanine; L-Threonine; L-Tryptophan; L-Tyrosine; L-Valine; Glycine; L-Proline; Mn2+; Co2+; Folate; H+; Zn2+; L-Serine.

Boundary reactions, boundary, enters the system: Sulfate; Phosphate; D-Glucose; Adenosine; AMP; Deoxyadenosine; Deoxycytidine; D-Ribose; Heme; HYXN; Inosine; LACT; L-Arabinose; Maltose; Niacin; Pyridoxal; Riboflavin; Sucrose; Thymidine; Thyminose; Uracil; Uridine; Nitrate; PAN; D-Fructose; D-Mannose; L-Rhamnose; beta D-Galactose; Starch; Melibiose.

Boundary reactions, boundary, leaves the system: NH3; Biomass; Butyrate; D-Lactate; Ethanol; Formate; L-Lactate; Propionate; CO2; Acetate; Succinate; (S,S)-2,3-Butanediol; H2S; Acetaldehyde; Choline; Acetoacetate; Formaldehyde; Fumarate; indol; Isovaleric acid.

Boundary reactions, boundary, closed by default: Nitrite; O2; Amylotriose; BIOT; Cytidine; Cytosine; D-Alanine; Deoxyguanosine; Deoxyinosine; Deoxyuridine; D-Serine; GLUM; Glycerol; GSH; Guanine; Homocysteine; L-Inositol; Ornithine; PPi; XAN; 5'-Deoxyadenosine; BET; Calomide; Carnosine; Cbl; Citrate; Cys-Gly; Glycolaldehyde; Maltohexaose; Methanol; N-Acetyl-D-glucosamine; PM; Putrescine; Sorbitol; Spermidine; Taurine; Thiamin; TRHL; Oxidized glutathione; Adenine; Nicotinamide; 4-Hydroxybenzoate; D-Glutamate; N-Acetyl-D-mannosamine; Siroheme; Selenate; Menaquinone 7; 2-Demethylmenaquinone 8; Menaquinone 8; Ubiquinone-8; ABEE; Neu5Ac; Nicotinamide ribonucleotide; 1,2-Diacyl-sn-glycerol dioctadecanoyl; Cholesterol; D-Mannitol; L-Fucose; Arabinan; Amylose; Melitose; H2O2; NO; Sulfite.